# Histophilus somni UOC_EPH_KLM_ASF_07

Carbohydrate-active enzymes of this genome, by CAZy family (locus or protein name [GenBank protein]).
Taxonomy ID: 731
Lineage: cellular organisms; Bacteria; Pseudomonadati; Pseudomonadota; Gammaproteobacteria; Pasteurellales; Pasteurellaceae; Histophilus
Glycoside Hydrolases (GH) in 13 proteins; GlycosylTransferases (GT) in 21 proteins; Carbohydrate Esterases (CE) in 2 proteins; Carbohydrate-Binding Modules (CBM) in 4 proteins

GH2
  FVA88_02690 (UidA) [QEE66972.1]
GH3
  FVA88_09565 [QEE68205.1]
  FVA88_06720 (NagZ) [QEE67710.1]
GH23
  FVA88_09935 (MltC) [QEE68276.1]
  FVA88_04735 (MltF) [QEE67345.1]
  FVA88_03175 (fragment) [QEE67060.1]
GH24
  FVA88_02070 [QEE66872.1]
GH29
  FVA88_07870 [QEE67911.1]
GH77
  FVA88_05300 (MalQ) [QEE67448.1]
GH102
  FVA88_07505 (MltA) [QEE67847.1]
GHnc
  FVA88_03550 [QEE67131.1]
GT2
  FVA88_07040 [QEE67772.1]
  FVA88_00650 [QEE66614.1]
GT2+GT2
  FVA88_01585 [QEE66784.1]
GT5
  FVA88_05320 (GlgA) [QEE67452.1]
GT8
  FVA88_07050 (fragment) [QEE67774.1]
  FVA88_07045 (fragment) [QEE67773.1]
GT9
  FVA88_09625 (RfaC) [QEE68217.1]
  FVA88_09630 (WaaF) [QEE68218.1]
GT19
  FVA88_02215 [QEE66898.1]
GT25
  FVA88_07030 [QEE67770.1]
  FVA88_07025 [QEE67769.1]
  FVA88_07035 (fragment) [QEE67771.1]
GT28
  FVA88_08280 (MurG) [QEE67988.1]
GT30
  FVA88_09515 [QEE68195.1]
GT35
  FVA88_05325 [QEE67453.1]
GT51
  FVA88_05670 (MrcB) [QEE67519.1]
  FVA88_06585 [QEE67687.1]
GT52
  FVA88_09750 [QEE68239.1]
GT100
  FVA88_05020 (fragment) [QEE68338.1]
GTnc
  FVA88_07275 [QEE67813.1]
  FVA88_04405 (fragment) [QEE67283.1]
CE9
  FVA88_04610 (NagA) [QEE67324.1]
CE11
  FVA88_08250 (LpxC) [QEE67982.1]
CBM48+GH13
  FVA88_05305 (GlgB) [QEE67449.1]
  FVA88_05310 (GlgX) [QEE67450.1]
CBM50
  FVA88_08965 [QEE68106.1]
CBM50+CBM50
  FVA88_04325 [QEE67268.1]